Organism: Trichuris muris. Proteins placed by automatic annotation (unreviewed entries).

Sub-pathway: (S)-lactate from pyruvate
Step 1 of 1: L-lactate dehydrogenase (EC 1.1.1.27). Genes: A0A5S6QEK6
  (S)-lactate + NAD(+) = pyruvate + NADH + H(+) [RHEA:23444]

Pathway: pyruvate fermentation to lactate (fermentation) in Trichuris muris.
